Organism: Eragrostis curvula
Source: MapMan bin assignment (PLAZA 5.0)

Genes assigned to this bin (12):
EJB05_05698, EJB05_51305, EJB05_40981, EJB05_32758, EJB05_32778, EJB05_07605, EJB05_15974, EJB05_05720, EJB05_32903, EJB05_01717, EJB05_01504, EJB05_00748

MapMan bin: Cell cycle organisation > cell cycle control > cyclin-dependent regulation > cyclin activities > cyclin (CYCA)
Identifier: 13.1.1.1.1
Parent bin: Cell cycle organisation > cell cycle control > cyclin-dependent regulation > cyclin activities
